Chloroalkane and chloroalkene degradation - Amycolatopsis methanolica
KEGG pathway amq00625
Organism: Amycolatopsis methanolica (Prokaryotes > Bacteria > Actinomycetota > Amycolatopsis)
Genes are placed on KEGG's reference pathway by orthology. The organism may not use every step.
Class: Metabolism > Xenobiotics biodegradation and metabolism

## Reactions
Formaldehyde => Formate. Formaldehyde + NAD+ + H2O <=> Formate + NADH + H+ (R00604, EC 1.2.1.46). Catalysed by glutathione-independent formaldehyde dehydrogenase: fdhA (AMETH_1319), fdhA (AMETH_3094).
Formaldehyde => Formate. 2 Formaldehyde + H2O <=> Formate + Methanol (R00614, EC 1.2.98.1). Catalysed by formaldehyde dismutase / methanol dehydrogenase: mdo (AMETH_5577).
1,2-Dichloroethane => 2-Chloroethanol. 1,2-Dichloroethane + H2O <=> 2-Chloroethanol + Hydrochloric acid (R05284, EC 3.8.1.5). Catalysed by haloalkane dehalogenase: dhaA (AMETH_5325), dhaA (AMETH_0214).
2-Chloroethanol => Chloroacetaldehyde. 2-Chloroethanol + 2 Ferricytochrome c <=> Chloroacetaldehyde + 2 Ferrocytochrome c + 2 H+ (R05285, EC 1.1.2.8). Catalysed by alcohol dehydrogenase (cytochrome c): exaA (AMETH_4524).
Chloroacetaldehyde => Chloroacetic acid. Chloroacetaldehyde + NAD+ + H2O <=> Chloroacetic acid + NADH + H+ (R05286, EC 1.2.1.3). Catalysed by aldehyde dehydrogenase (NAD+): AMETH_0838, feaB (AMETH_3996), AMETH_4563, AMETH_3175, AMETH_3196, betB (AMETH_3200), AMETH_4960.
Chloroacetic acid => Glycolate. Chloroacetic acid + H2O <=> Glycolate + Hydrochloric acid (R05287, EC 3.8.1.2, 3.8.1.3). Catalysed by 2-haloacid dehalogenase: AMETH_4329, hadL (AMETH_3376); haloacetate dehalogenase: AMETH_3823, AMETH_0379.
trans-1,3-Dichloropropene => trans-3-Chloro-2-propene-1-ol. trans-1,3-Dichloropropene + H2O <=> trans-3-Chloro-2-propene-1-ol + Hydrochloric acid (R05367, EC 3.8.1.5). Catalysed by haloalkane dehalogenase: dhaA.
trans-3-Chloro-2-propene-1-ol => trans-3-Chloroallyl aldehyde. trans-3-Chloro-2-propene-1-ol + NAD+ <=> trans-3-Chloroallyl aldehyde + NADH + H+ (R05233, EC 1.1.1.1). Catalysed by S-(hydroxymethyl)glutathione dehydrogenase / alcohol dehydrogenase: AMETH_1105; alcohol dehydrogenase, propanol-preferring: adh (AMETH_3390), AMETH_4585, AMETH_3880.
trans-3-Chloroallyl aldehyde => trans-3-Chloroacrylic acid. trans-3-Chloroallyl aldehyde + H2O <=> trans-3-Chloroacrylic acid + 2 H+ (R05237, EC 1.2.1.3). Catalysed by aldehyde dehydrogenase (NAD+): AMETH_0838, feaB, AMETH_4563, AMETH_3175, AMETH_3196, betB, AMETH_4960.
cis-1,3-Dichloropropene => cis-3-Chloro-2-propene-1-ol. cis-1,3-Dichloropropene + H2O <=> cis-3-Chloro-2-propene-1-ol + Hydrochloric acid (R05368, EC 3.8.1.5). Catalysed by haloalkane dehalogenase: dhaA.
cis-3-Chloro-2-propene-1-ol => cis-3-Chloroallyl aldehyde. cis-3-Chloro-2-propene-1-ol + NAD+ <=> cis-3-Chloroallyl aldehyde + NADH + H+ (R05234, EC 1.1.1.1). Catalysed by S-(hydroxymethyl)glutathione dehydrogenase / alcohol dehydrogenase: AMETH_1105; alcohol dehydrogenase, propanol-preferring: adh, AMETH_4585, AMETH_3880.
cis-3-Chloroallyl aldehyde => cis-3-Chloroacrylic acid. cis-3-Chloroallyl aldehyde + H2O <=> cis-3-Chloroacrylic acid + 2 H+ (R05238, EC 1.2.1.3). Catalysed by aldehyde dehydrogenase (NAD+): AMETH_0838, feaB, AMETH_4563, AMETH_3175, AMETH_3196, betB, AMETH_4960.
